A KEGG organism pathway
Organism: Bos indicus (zebu cattle) (Eukaryotes > Animals > Mammals > Artiodactyla)
Genes are placed on KEGG's reference pathway by orthology. The organism may not use every step.

Interactions and regulation (reference wiring, genes placed by orthology):
  Key: -> activation, -| inhibition, => induced expression, =| repressed expression, --- binding, -+- dissociation, ..> indirect effect, -/- lost interaction, ... state change.
  SUGT1 -> NOD1/109557904 [NOD1]
  NOD1/109557904 [NOD1] -> ATG16L1; RIPK2
  ATG16L1 --- ATG5; ATG12
  ATG16L1 -> GABARAPL2 group (GABARAPL2, GABARAP, GABARAPL1, MAP1LC3C, MAP1LC3A, MAP1LC3B)
  ATG12 -> GABARAPL2 group
  ATG5 --- ATG12
  ATG5 -> GABARAPL2 group
  RIPK2 -> TAB1/TAB2; TRAF3
  TRAF3 -> IKBKE
  IKBKE --- TBK1; TANK
  IKBKE -> IRF3 (phosphorylation)
  IRF3 -> 109562847 [IFNA] group (109562847 [IFNA], 109562638 [IFNA], 109562641 [IFNA], 109562644 [IFNA], 109562652 [IFNA], 109562656 [IFNA], 109562659 [IFNA], 109562660 [IFNA], 109562665 [IFNA], 109562668 [IFNA], 109562670 [IFNA], 109562673 [IFNA], 109562852 [IFNB], 109562853 [IFNB], 109562855 [IFNB], 109562667 [IFNB], 109562671 [IFNB], 109562674 [IFNB], 109562675 [IFNB])
  TAB1/TAB2 --- MAP3K7
  MAP3K7 -> CHUK/IKBKB; MAPK3/MAPK1; MAPK9/MAPK10/MAPK8; MAPK14/MAPK13 (phosphorylation)
  CHUK/IKBKB phosphorylates NFKBIA/NFKBIB
  NFKBIA/NFKBIB -+- NFKB1/RELA
  NFKB1/RELA -> IL1B; IL18; IL6; TNF; CXCL8/109560575 [IL8]; 109560578 [CXCL1_2_3]/109560579 [CXCL1_2_3]/109560573 [CXCL1_2_3]; 109574464 [CCL2]; CCL5; 109575948 [CAMP] group (109575948 [CAMP], 109575951 [CAMP], 109575953 [CAMP], 109575954 [CAMP], 109575955 [CAMP], 109575968 [CAMP], 109575975 [CAMP], 109575985 [CAMP], 109575889 [CAMP], 109575890 [CAMP])
  MAPK3/MAPK1 -> JUN (phosphorylation)
  JUN -> IL1B; IL18; IL6; TNF; CXCL8/109560575 [IL8]; 109560578 [CXCL1_2_3]/109560579 [CXCL1_2_3]/109560573 [CXCL1_2_3]; 109574464 [CCL2]; CCL5; 109575948 [CAMP] group
  MAPK14/MAPK13 -> JUN (phosphorylation)
  MAPK9/MAPK10/MAPK8 -> JUN (phosphorylation)
  SHARPIN/RBCK1/RNF31 -> RIPK2 (ubiquitination)
  BIRC3/BIRC2/109555878 [BIRC2_3] -> RIPK2 (ubiquitination)
  CARD6 -> RIPK2
  TRIP6 -> RIPK2
  CARD9 -> RIPK2
  TRAF2/TRAF5/TRAF6 -> RIPK2
  TNFAIP3 -> RIPK2
  NOD2 -> MAVS
  MAVS -> TRAF3
  ERBIN -| NOD2
  NOD2 -> RIPK2; ATG12; ATG5; ATG16L1
  NLRX1 -| MAVS
  ATP -> P2RX7
  CTSB -> NLRP3
  NLRP3 --- 109578833 [PYCARD]
  109578833 [PYCARD] --- CASP1
  BCL2 -| NLRP1
  NLRP1 --- 109578833 [PYCARD]
  109578833 [PYCARD] -> CASP1
  BCL2L1/109565507 [BCL2L1] -| NLRP1
  NOD2 -> NLRP1
  IRF9 --- STAT1/STAT2
  Calcium cation -> CASR/GPRC6A
  CASR/GPRC6A -> PLCB3 group (PLCB3, PLCB1, PLCB4, PLCB2)
  PLCB3 group -> D-myo-Inositol 1,4,5-trisphosphate
  D-myo-Inositol 1,4,5-trisphosphate -> ITPR1/ITPR2/ITPR3
  ITPR1/ITPR2/ITPR3 -> Calcium cation
  Calcium cation -> NLRP3
  RNASEL -> DHX33
  DHX33 --- MAVS
  MAVS -> NLRP3 (binding/association)
  MAVS --- MFN1/MFN2
  NEK7 -> NLRP3
  GPSM3 -| NLRP3
  CASP8 -> CASP1
  CASP8 --- FADD
  109569831 [CASP4] -> GSDMD
  GSDMD -> NLRP3
  TLR4 -> TICAM1; MYD88
  TICAM1 -> IRF3
  MYD88 -> IRAK4
  IRAK4 --- TRAF6
  109562847 [IFNA] group -> IFNAR1/IFNAR2
  IFNAR1/IFNAR2 -> JAK1; TYK2
  JAK1 --- TYK2
  JAK1 -> STAT1/STAT2
  RIPK1/RIPK3 -> DNM1L
  TXNIP --- TXN2/TXN
  TXNIP -> NLRP3
  SUGT1 -> NLRP3
  SUGT1 --- HSP90AA1/HSP90AB1
  HSP90AA1/HSP90AB1 --- NLRP3
  Nitric oxide -| NLRP3
  MEFV --- PSTPIP1
  MEFV -| 109578833 [PYCARD]
  NFKBIA/NFKBIB -> NFKB1/RELA (dissociation)
  NFKB1/RELA -> NLRP3
  NAIP -> NLRC4
  NLRC4 --- 109578833 [PYCARD]
  NLRP12 --- 109578833 [PYCARD]
  CASP1 -> IL1B; IL18; GSDMD
  NLRP12 -| NFKB1/RELA
  RHOA -> PKN1/PKN2
  PRKCD -> NLRC4 (phosphorylation)
  IFI16 -> STING1
  STING1 -> TBK1
  TBK1 -> IRF3; NFKB1/RELA
  NFKB1/RELA -> 109562847 [IFNA] group
  the complex of PKN1/PKN2 + YWHAE -| MEFV (phosphorylation)
  MEFV --- 109578833 [PYCARD]
  IFI16 --- 109578833 [PYCARD]
  PSTPIP1 -> MEFV

Genes:
  NOD1 (109557478): nucleotide-binding oligomerization domain-containing protein 1-like [K08727]
  109557904: nucleotide-binding oligomerization domain-containing protein 1-like [K08727]
  RIPK2 (109568588): receptor-interacting serine/threonine-protein kinase 2 [K08846; EC 2.7.11.1]
  CHUK (109553086): inhibitor of nuclear factor kappa-B kinase subunit alpha isoform X1 [K04467; EC 2.7.11.10]
  IKBKB (109553353): inhibitor of nuclear factor kappa-B kinase subunit beta [K07209; EC 2.7.11.10]
  NFKBIB (109572576): NF-kappa-B inhibitor beta [K02581]
  NFKBIA (109575581): NF-kappa-B inhibitor alpha [K04734]
  NFKB1 (109560296): LOW QUALITY PROTEIN: nuclear factor NF-kappa-B p105 subunit [K02580]
  RELA (109554392): transcription factor p65 [K04735]
  IL1B (109566133): interleukin-1 beta [K04519]
  IL18 (109569934): interleukin-18 isoform X1 [K05482]
  IL6 (109558077): interleukin-6 [K05405]
  TNF (109577428): tumor necrosis factor [K03156]
  109560575: C-X-C motif chemokine 15-like isoform X1 [K10030]
  CXCL8 (109560570): interleukin-8 [K10030]
  109560578: growth-regulated protein homolog beta-like [K05505]
  109560579: growth-regulated protein homolog beta [K05505]
  109560573: growth-regulated protein homolog gamma isoform X1 [K05505]
  109574464: C-C motif chemokine 2 [K14624]
  CCL5 (109574467): C-C motif chemokine 5 [K12499]
  109575948: cathelicidin-5 [K13916]
  109575951: cathelicidin-2 [K13916]
  109575953: cathelicidin-3 [K13916]
  109575954: cathelicidin-1-like [K13916]
  109575955: cathelicidin-1 [K13916]
  109575968: cathelicidin-7 [K13916]
  109575975: cathelicidin-4 [K13916]
  109575985: LOW QUALITY PROTEIN: cathelicidin-6-like [K13916]
  109575889: cathelicidin-4-like [K13916]
  109575890: cathelicidin-4-like [K13916]
  109553384: beta-defensin 103A [K23126]
  109553284: beta-defensin 103A-like [K23126]
  109553283: beta-defensin 103A-like [K23126]
  109553286: beta-defensin 103A-like [K23126]
  109553291: beta-defensin 103A-like [K23126]
  109553494: beta-defensin 103-like [K23126]
  NOD2 (109572753): nucleotide-binding oligomerization domain-containing protein 2 isoform X1 [K10165]
  MAP3K7 (109563902): mitogen-activated protein kinase kinase kinase 7 [K04427; EC 2.7.11.25]
  TAB1 (109559827): TGF-beta-activated kinase 1 and MAP3K7-binding protein 1 [K04403]
  TAB2 (109564026): TGF-beta-activated kinase 1 and MAP3K7-binding protein 2 [K04404]
  MAPK3 (109578667): mitogen-activated protein kinase 3 [K04371; EC 2.7.11.24]
  MAPK1 (109570973): mitogen-activated protein kinase 1 [K04371; EC 2.7.11.24]
  MAPK9 (109561331): mitogen-activated protein kinase 9 isoform X1 [K04440; EC 2.7.11.24]
  MAPK10 (109560650): mitogen-activated protein kinase 10 isoform X1 [K04440; EC 2.7.11.24]
  MAPK8 (109553773): mitogen-activated protein kinase 8 isoform X1 [K04440; EC 2.7.11.24]
  MAPK14 (109577010): mitogen-activated protein kinase 14 isoform X1 [K04441; EC 2.7.11.24]
  MAPK13 (109577419): mitogen-activated protein kinase 13 [K04441; EC 2.7.11.24]
  JUN (109556235): transcription factor AP-1 [K04448]
  ATG16L1 (109556543): autophagy-related protein 16-1 isoform X1 [K17890]
  ATG5 (109563867): autophagy protein 5 isoform X1 [K08339]
  ATG12 (109564625): ubiquitin-like protein ATG12 [K08336]
  GABARAPL2 (109572143): gamma-aminobutyric acid receptor-associated protein-like 2 [K08341]
  GABARAP (109573765): gamma-aminobutyric acid receptor-associated protein [K08341]
  GABARAPL1 (109559670): gamma-aminobutyric acid receptor-associated protein-like 1 [K08341]
  MAP1LC3C (109570234): microtubule-associated proteins 1A/1B light chain 3C [K10435]
  MAP1LC3A (109567387): microtubule-associated proteins 1A/1B light chain 3A [K10435]
  MAP1LC3B (109572278): microtubule-associated proteins 1A/1B light chain 3B [K10435]
  SUGT1 (109566666): protein SGT1 homolog isoform X1 [K12795]
  SHARPIN (109568382): sharpin [K20894]
  RBCK1 (109567335): ranBP-type and C3HC4-type zinc finger-containing protein 1 isoform X1 [K10630; EC 2.3.2.31]
  RNF31 (109564780): E3 ubiquitin-protein ligase RNF31 isoform X1 [K11974; EC 2.3.2.31]
  CARD6 (109574989): caspase recruitment domain-containing protein 6 [K12797]
  TRIP6 (109578471): thyroid receptor-interacting protein 6 [K12792]
  ERBIN (109574825): erbin isoform X1 [K12796]
  109555878: baculoviral IAP repeat-containing protein 2 isoform X1 [K16060]
  BIRC3 (109568764): baculoviral IAP repeat-containing protein 3 [K16060]
  BIRC2 (109569840): baculoviral IAP repeat-containing protein 2 [K16060]
  TRAF2 (109566626): TNF receptor-associated factor 2 [K03173; EC 2.3.2.27]
  TRAF5 (109570606): TNF receptor-associated factor 5 [K09849]
  TRAF6 (109565970): LOW QUALITY PROTEIN: TNF receptor-associated factor 6-like [K03175; EC 2.3.2.27]
  CARD9 (109566586): caspase recruitment domain-containing protein 9 isoform X1 [K12794]
  TNFAIP3 (109563985): tumor necrosis factor alpha-induced protein 3 [K11859; EC 3.4.19.12]
  MAVS (109567183): mitochondrial antiviral-signaling protein isoform X1 [K12648]
  TRAF3 (109575564): TNF receptor-associated factor 3 isoform X1 [K03174]
  TBK1 (109559273): serine/threonine-protein kinase TBK1 [K05410; EC 2.7.11.10]
  IKBKE (109570721): LOW QUALITY PROTEIN: inhibitor of nuclear factor kappa-B kinase subunit epsilon [K07211; EC 2.7.11.10]
  TANK (109567123): TRAF family member-associated NF-kappa-B activator isoform X1 [K12650]
  IRF3 (109572224): interferon regulatory factor 3 isoform X1 [K05411]
  109562847: interferon alpha-H [K05414]
  109562638: interferon alpha-G-like [K05414]
  109562641: LOW QUALITY PROTEIN: interferon alpha-1-like [K05414]
  109562644: interferon alpha-F [K05414]
  109562652: interferon alpha-A [K05414]
  109562656: interferon alpha-H-like [K05414]
  109562659: interferon alpha-H-like [K05414]
  109562660: interferon alpha-H-like [K05414]
  109562665: interferon alpha-B-like [K05414]
  109562668: interferon alpha-2-like [K05414]
  109562670: interferon alpha-2-like [K05414]
  109562673: interferon alpha-3-like [K05414]
  109562852: interferon beta-2-like [K05415]
  109562853: interferon beta-1-like [K05415]
  109562855: interferon beta-1 [K05415]
  109562667: LOW QUALITY PROTEIN: interferon beta-3-like [K05415]
  109562671: interferon beta-2-like [K05415]
  109562674: interferon beta-2 [K05415]
  109562675: interferon beta-2-like [K05415]
  NLRX1 (109569836): NLR family member X1 [K12653]
  ANTXR2 (109560620): anthrax toxin receptor 2 [K20909]
  ANTXR1 (109566235): anthrax toxin receptor 1 [K20909]
  NLRP1 (109574454): NACHT, LRR and PYD domains-containing protein 1 isoform X1 [K12798]
  109578833: apoptosis-associated speck-like protein containing a CARD [K12799]
  CASP1 (109570010): caspase-1 [K01370; EC 3.4.22.36]
  BCL2 (109577782): apoptosis regulator Bcl-2 isoform X1 [K02161]
  BCL2L1 (109567345): bcl-2-like protein 1 [K04570]
  109565507: Bcl-2-like 1 (apoptosis regulator Bcl-X) [K04570]
  CTSB (109562776): cathepsin B isoform X1 [K01363; EC 3.4.22.1]
  NLRP3 (109561926): NACHT, LRR and PYD domains-containing protein 3 isoform X1 [K12800]
  PANX1 (109554443): pannexin-1 [K03443]
  P2RX7 (109571559): P2X purinoceptor 7 isoform X1 [K05220]
  TRPM2 (109561012): transient receptor potential cation channel subfamily M member 2 isoform X1 [K04977; EC 3.6.1.13]
  TRPM7 (109565130): transient receptor potential cation channel subfamily M member 7 isoform X1 [K04982; EC 2.7.11.1]
  TRPV2 (109574348): transient receptor potential cation channel subfamily V member 2 [K04971]
  CASR (109554157): LOW QUALITY PROTEIN: extracellular calcium-sensing receptor [K04612]
  GPRC6A (109563496): LOW QUALITY PROTEIN: G-protein coupled receptor family C group 6 member A [K04622]
  PLCB3 (109554384): 1-phosphatidylinositol 4,5-bisphosphate phosphodiesterase beta-3 [K05858; EC 3.1.4.11]
  PLCB1 (109567852): 1-phosphatidylinositol 4,5-bisphosphate phosphodiesterase beta-1 isoform X1 [K05858; EC 3.1.4.11]
  PLCB4 (109567854): 1-phosphatidylinositol 4,5-bisphosphate phosphodiesterase beta-4 isoform X1 [K05858; EC 3.1.4.11]
  PLCB2 (109564927): LOW QUALITY PROTEIN: 1-phosphatidylinositol 4,5-bisphosphate phosphodiesterase beta-2 [K05858; EC 3.1.4.11]
  ITPR1 (109576135): LOW QUALITY PROTEIN: inositol 1,4,5-trisphosphate receptor type 1 [K04958]
  ITPR2 (109558547): inositol 1,4,5-trisphosphate receptor type 2 [K04959]
  ITPR3 (109576552): inositol 1,4,5-trisphosphate receptor type 3 [K04960]
  VDAC1 (109562011): voltage-dependent anion-selective channel protein 1 [K05862]
  VDAC2 (109553821): voltage-dependent anion-selective channel protein 2 [K15040]
  VDAC3 (109553397): voltage-dependent anion-selective channel protein 3 [K15041]
  MCU (109553778): calcium uniporter protein, mitochondrial [K20858]
  109570926: 2'-5'-oligoadenylate synthase 3-like [K14216; EC 2.7.7.84]
  OAS2 (109571283): 2'-5'-oligoadenylate synthase 2 isoform X1 [K14216; EC 2.7.7.84]
  109571284: 2'-5'-oligoadenylate synthase 1-like [K14216; EC 2.7.7.84]
  RNASEL (109570705): 2-5A-dependent ribonuclease [K01165]
  DHX33 (109574199): putative ATP-dependent RNA helicase DHX33 isoform X1 [K17820; EC 5.6.2.6]
  MFN1 (109557833): mitofusin-1 [K21356; EC 3.6.5.-]
  MFN2 (109570412): LOW QUALITY PROTEIN: mitofusin-2 [K06030; EC 3.6.5.-]
  RIPK1 (109577264): receptor-interacting serine/threonine-protein kinase 1 [K02861; EC 2.7.11.1]
  RIPK3 (109564762): receptor-interacting serine/threonine-protein kinase 3 isoform X1 [K08847; EC 2.7.11.1]
  DNM1L (109559542): dynamin-1-like protein [K17065; EC 3.6.5.5]
  NAMPT (109557381): nicotinamide phosphoribosyltransferase [K03462; EC 2.4.2.12]
  CYBA (109572735): cytochrome b-245 light chain [K08009]
  TXNIP (109555824): thioredoxin-interacting protein [K20910]
  TXN2 (109559518): thioredoxin, mitochondrial [K03671]
  TXN (109563333): thioredoxin [K03671]
  NEK7 (109570463): serine/threonine-protein kinase Nek7 isoform X1 [K20876; EC 2.7.11.34]
  HSP90AA1 (109575457): heat shock protein HSP 90-alpha [K04079]
  HSP90AB1 (109577125): heat shock protein HSP 90-beta [K04079]
  GPSM3 (109577399): G-protein-signaling modulator 3 [K15838]
  MEFV (109578320): pyrin [K12803]
  PSTPIP1 (109575656): proline-serine-threonine phosphatase-interacting protein 1 isoform X1 [K12804]
  CASP8 (109569521): caspase-8 [K04398; EC 3.4.22.61]
  FADD (109554562): FAS-associated death domain protein [K02373]
  NLRP12 (109572109): NACHT, LRR and PYD domains-containing protein 12 [K20865]
  NAIP (109575004): baculoviral IAP repeat-containing protein 1 [K12807]
  NLRC4 (109565964): NLR family CARD domain-containing protein 4 isoform X1 [K12805]
  PRKCD (109576388): protein kinase C delta type isoform X1 [K06068; EC 2.7.11.13]
  109556817: guanylate-binding protein 2-like [K20897]
  109556091: guanylate-binding protein 2-like isoform X1 [K20897]
  109556079: guanylate-binding protein 5-like isoform X1 [K20898]
  IFI16 (109578927): gamma-interferon-inducible protein 16-like [K20914]
  TP53BP1 (109575375): tumor suppressor p53-binding protein 1 isoform X1 [K20915]
  RHOA (109576171): transforming protein RhoA [K04513]
  PKN1 (109561489): serine/threonine-protein kinase N1 isoform X1 [K06071; EC 2.7.11.13]
  PKN2 (109556095): serine/threonine-protein kinase N2 isoform X1 [K23691; EC 2.7.11.13]
  YWHAE (109573771): 14-3-3 protein epsilon isoform X1 [K06630]
  109556080: guanylate-binding protein 1-like [K20899]
  109556088: guanylate-binding protein 4-like isoform X1 [K20899]
  109556818: guanylate-binding protein 7-like [K20899]
  109556081: guanylate-binding protein 4-like isoform X1 [K20899]
  109556083: guanylate-binding protein 4-like [K20899]
  109556087: guanylate-binding protein 6-like [K20899]
  109556092: guanylate-binding protein 1-like isoform X1 [K20899]
  109569831: caspase-13 isoform X1 [K04394; EC 3.4.22.57, 3.4.22.64]
  GSDMD (109568375): LOW QUALITY PROTEIN: gasdermin-D [K20917]
  IFNAR1 (109570535): interferon alpha/beta receptor 1 [K05130]
  IFNAR2 (109572614): interferon alpha/beta receptor 2 isoform X1 [K05131]
  JAK1 (109556202): LOW QUALITY PROTEIN: tyrosine-protein kinase JAK1 [K11217; EC 2.7.10.2]
  TYK2 (109561587): non-receptor tyrosine-protein kinase TYK2 [K11219; EC 2.7.10.2]
  STAT1 (109568771): signal transducer and activator of transcription 1-alpha/beta [K11220]
  STAT2 (109559357): signal transducer and activator of transcription 2 [K11221]
  IRF9 (109564781): interferon regulatory factor 9 isoform X1 [K04693]
  TLR4 (109563399): toll-like receptor 4 isoform X1 [K10160]
  TICAM1 (109561728): TIR domain-containing adapter molecule 1 [K05842]
  MYD88 (109576356): myeloid differentiation primary response protein MyD88 isoform X1 [K04729]
  IRAK4 (109559201): interleukin-1 receptor-associated kinase 4 [K04733; EC 2.7.11.1]
  STING1 (109562082): stimulator of interferon genes protein [K12654]

Compounds on the reference map, across all species:
ATP; Calcium cation; L-Homocysteine; Potassium cation; Nitric oxide; D-myo-Inositol 1,4,5-trisphosphate

The pathway described above: NOD-like receptor signaling pathway - Bos indicus (zebu cattle)
KEGG pathway biu04621
Class: Organismal Systems > Immune system

Specific families of pattern recognition receptors are responsible for detecting various pathogens and generating innate immune responses. The intracellular NOD-like receptor (NLR) family contains more than 20 members in mammals and plays a pivotal role in the recognition of intracellular ligands. NOD1 and NOD2, two prototypic NLRs, sense the cytosolic presence of the bacterial peptidoglycan fragments that escaped from endosomal compartments, driving the activation of NF-{kappa}B and MAPK, cytokine production and apoptosis. On the other hand, a different set of NLRs induces caspase-1 activation through the assembly of multiprotein complexes called inflammasomes. The activated of caspase-1 regulates maturation of the pro-inflammatory cytokines IL-1B, IL-18 and drives pyroptosis.

Related pathways:
  MAPK signaling pathway; NF-kappa B signaling pathway; Autophagy - animal; Toll-like receptor signaling pathway
